Vesicle trafficking > Golgi-ER retrograde trafficking > vesicle tethering > DSL1 tethering complex
Daucus carota, MapMan bin assignment (PLAZA 5.0)

Identifier: 22.2.3.2
Parent bin: Vesicle trafficking > Golgi-ER retrograde trafficking > vesicle tethering
Child terms with annotated genes: Vesicle trafficking > Golgi-ER retrograde trafficking > vesicle tethering > DSL1 tethering complex > component MAG2 (2); Vesicle trafficking > Golgi-ER retrograde trafficking > vesicle tethering > DSL1 tethering complex > component MIP1 (1); Vesicle trafficking > Golgi-ER retrograde trafficking > vesicle tethering > DSL1 tethering complex > component MIP2 (1); Vesicle trafficking > Golgi-ER retrograde trafficking > vesicle tethering > DSL1 tethering complex > component MIP3 (1)

Vesicle trafficking > Golgi-ER retrograde trafficking > vesicle tethering > DSL1 tethering complex > component MAG2 (2):
- DCAR_009634
- DCAR_002380

Vesicle trafficking > Golgi-ER retrograde trafficking > vesicle tethering > DSL1 tethering complex > component MIP1 (1):
DCAR_012916

Vesicle trafficking > Golgi-ER retrograde trafficking > vesicle tethering > DSL1 tethering complex > component MIP2 (1):
- DCAR_020346

Vesicle trafficking > Golgi-ER retrograde trafficking > vesicle tethering > DSL1 tethering complex > component MIP3 (1):
DCAR_013276
